# RNA processing > RNA 3'-end processing > mRNA polyadenylation > Cleavage and Polyadenylation Specificity Factor (CPSF) complex > nuclease component CPSF73-II

Organism: Spirodela polyrhiza
Source: MapMan bin assignment (PLAZA 5.0)

Genes assigned to this bin (1):
- Spipo5G0051500

Identifier: 16.3.1.2.4
Parent bin: RNA processing > RNA 3'-end processing > mRNA polyadenylation > Cleavage and Polyadenylation Specificity Factor (CPSF) complex
